A KEGG organism pathway
Organism: Suncus etruscus (white-toothed pygmy shrew) (Eukaryotes > Animals > Mammals > Eulipotyphla)
Genes are placed on KEGG's reference pathway by orthology. The organism may not use every step.

Reaction sequence 1
Step 1: Uracil <=> 5,6-Dihydrouracil. 5,6-Dihydrouracil + NADP+ <=> Uracil + NADPH + H+ (R00978, EC 1.3.1.2). Catalysed by dihydropyrimidine dehydrogenase (NADP+): DPYD (125997237).
Step 2: 5,6-Dihydrouracil <=> 3-Ureidopropionate. 5,6-Dihydrouracil + H2O <=> 3-Ureidopropionate (R02269, EC 3.5.2.2). Catalysed by dihydropyrimidinase: DPYS (126008718).
Step 3: 3-Ureidopropionate => beta-Alanine. 3-Ureidopropionate + H2O <=> beta-Alanine + CO2 + Ammonia (R00905, EC 3.5.1.6). Catalysed by beta-ureidopropionase: UPB1 (126033700).
Step 4: New starting compound: Thymine <=> (R)-5,6-Dihydrothymine. (R)-5,6-Dihydrothymine + NADP+ <=> Thymine + NADPH + H+ (R01415, EC 1.3.1.2). Catalysed by dihydropyrimidine dehydrogenase (NADP+): DPYD.
Step 5: (R)-5,6-Dihydrothymine <=> (R)-3-Ureidoisobutyrate. (R)-5,6-Dihydrothymine + H2O <=> (R)-3-Ureidoisobutyrate (R03055, EC 3.5.2.2). Catalysed by dihydropyrimidinase: DPYS.
Step 6: (R)-3-Ureidoisobutyrate => (R)-3-Amino-2-methylpropanoate. (R)-3-Ureidoisobutyrate + H2O <=> (R)-3-Amino-2-methylpropanoate + CO2 + Ammonia (R04666, EC 3.5.1.6). Catalysed by beta-ureidopropionase: UPB1.

Reaction sequence 2
Step 1: UDP => dUDP. dUDP + Thioredoxin disulfide + H2O <=> Thioredoxin + UDP (R02018, EC 1.17.4.1). Catalysed by ribonucleoside-diphosphate reductase subunit M1: RRM1 (126018134); ribonucleoside-diphosphate reductase subunit M2: 126015508, RRM2 (126024258), RRM2B (126008721).
Step 2: dUDP <=> dUTP. ATP + dUDP <=> ADP + dUTP (R02331, EC 2.7.4.6). Catalysed by nucleoside-diphosphate kinase: NME7 (126013437), 126004732, 126004748, NME6 (126014130), NME3 (126000918); adenylate/nucleoside-diphosphate kinase: AK9 (126007119).
Step 3: dUTP => dUMP. dUTP + H2O <=> dUMP + Diphosphate (R02100, EC 3.6.1.23). Catalysed by dUTP diphosphatase: DUT (126020912).
Step 4: dUMP => dTMP. dUMP + 5,10-Methylenetetrahydrofolate <=> Dihydrofolate + dTMP (R02101, EC 2.1.1.45). Catalysed by thymidylate synthase: TYMS (126003782).
Step 5: dTMP => dTDP. ATP + dTMP <=> ADP + dTDP (R02094, EC 2.7.4.9). Catalysed by dTMP kinase: DTYMK (126009138).
Step 6: dTDP <=> dTTP. ATP + dTDP <=> ADP + dTTP (R02093, EC 2.7.4.6). Catalysed by nucleoside-diphosphate kinase: NME7, 126004732, 126004748, NME6, NME3; adenylate/nucleoside-diphosphate kinase: AK9.

Reaction sequence 3
Step 1: UMP <=> UDP. ATP + UMP <=> ADP + UDP (R00158, EC 2.7.4.14). Catalysed by UMP-CMP kinase: CMPK1 (126011280); UMP-CMP kinase 2, mitochondrial: CMPK2 (126024074).
Step 2: UDP <=> UTP. ATP + UDP <=> ADP + UTP (R00156, EC 2.7.4.6). Catalysed by nucleoside-diphosphate kinase: NME7, 126004732, 126004748, NME6, NME3; adenylate/nucleoside-diphosphate kinase: AK9.
Step 3: UTP => CTP. ATP + UTP + Ammonia <=> ADP + Orthophosphate + CTP (R00571, EC 6.3.4.2). Catalysed by CTP synthase: CTPS2 (125998729), CTPS1 (126011073). Alternatively: ATP + UTP + L-Glutamine + H2O <=> ADP + Orthophosphate + CTP + L-Glutamate (R00573, EC 6.3.4.2). Catalysed by CTP synthase: CTPS2, CTPS1.
Step 4: CTP <=> CDP. ATP + CDP <=> ADP + CTP (R00570, EC 2.7.4.6). Catalysed by nucleoside-diphosphate kinase: NME7, 126004732, 126004748, NME6, NME3; adenylate/nucleoside-diphosphate kinase: AK9.

Reaction sequence 4
Step 1: ADP => dADP. dADP + Thioredoxin disulfide + H2O <=> Thioredoxin + ADP (R02017, EC 1.17.4.1). Catalysed by ribonucleoside-diphosphate reductase subunit M1: RRM1; ribonucleoside-diphosphate reductase subunit M2: 126015508, RRM2, RRM2B.
Step 2: dADP => dATP. ATP + dADP <=> ADP + dATP (R01137, EC 2.7.4.6). Catalysed by nucleoside-diphosphate kinase: NME7, 126004732, 126004748, NME6, NME3; adenylate/nucleoside-diphosphate kinase: AK9.
Step 3: New starting compound: GDP => dGDP. dGDP + Thioredoxin disulfide + H2O <=> GDP + Thioredoxin (R02019, EC 1.17.4.1). Catalysed by ribonucleoside-diphosphate reductase subunit M1: RRM1; ribonucleoside-diphosphate reductase subunit M2: 126015508, RRM2, RRM2B.
Step 4: dGDP => dGTP. ATP + dGDP <=> ADP + dGTP (R01857, EC 2.7.4.6). Catalysed by nucleoside-diphosphate kinase: NME7, 126004732, 126004748, NME6, NME3; adenylate/nucleoside-diphosphate kinase: AK9.
Step 5: New starting compound: CDP => dCDP. dCDP + Thioredoxin disulfide + H2O <=> Thioredoxin + CDP (R02024, EC 1.17.4.1). Catalysed by ribonucleoside-diphosphate reductase subunit M1: RRM1; ribonucleoside-diphosphate reductase subunit M2: 126015508, RRM2, RRM2B.
Step 6: dCDP <=> dCTP. ATP + dCDP <=> ADP + dCTP (R02326, EC 2.7.4.6). Catalysed by nucleoside-diphosphate kinase: NME7, 126004732, 126004748, NME6, NME3; adenylate/nucleoside-diphosphate kinase: AK9.
Step 7: New starting compound: UDP => dUDP. Reaction R02018 (RRM1, 126015508, RRM2, RRM2B), as in step 1 of reaction sequence 2.
Step 8: dUDP <=> dUTP. Reaction R02331 (NME7, 126004732, 126004748, NME6, NME3, AK9), as in step 2 of reaction sequence 2.

Reaction sequence 5
Step 1: L-Glutamine => Carbamoyl phosphate. 2 ATP + L-Glutamine + HCO3- + H2O <=> 2 ADP + Orthophosphate + L-Glutamate + Carbamoyl phosphate (R00575, EC 6.3.5.5). Catalysed by carbamoyl-phosphate synthase / aspartate carbamoyltransferase / dihydroorotase: CAD (126023848).
Step 2: Carbamoyl phosphate => N-Carbamoyl-L-aspartate. Carbamoyl phosphate + L-Aspartate <=> Orthophosphate + N-Carbamoyl-L-aspartate (R01397, EC 2.1.3.2). Catalysed by carbamoyl-phosphate synthase / aspartate carbamoyltransferase / dihydroorotase: CAD.
Step 3: N-Carbamoyl-L-aspartate <=> (S)-Dihydroorotate. (S)-Dihydroorotate + H2O <=> N-Carbamoyl-L-aspartate (R01993, EC 3.5.2.3). Catalysed by carbamoyl-phosphate synthase / aspartate carbamoyltransferase / dihydroorotase: CAD.
Step 4: (S)-Dihydroorotate <=> Orotate. (S)-Dihydroorotate + Quinone <=> Orotate + Hydroquinone (R01868, EC 1.3.5.2). Catalysed by dihydroorotate dehydrogenase: DHODH (126028452).
Step 5: Orotate + 5-Phospho-alpha-D-ribose 1-diphosphate <=> Orotidine 5'-phosphate. Orotidine 5'-phosphate + Diphosphate <=> Orotate + 5-Phospho-alpha-D-ribose 1-diphosphate (R01870, EC 2.4.2.10). Catalysed by uridine monophosphate synthetase: UMPS (126026200).
Step 6: Orotidine 5'-phosphate => UMP. Orotidine 5'-phosphate <=> UMP + CO2 (R00965, EC 4.1.1.23). Catalysed by uridine monophosphate synthetase: UMPS.

Further reactions
* UMP => Uridine. UMP + H2O <=> Uridine + Orthophosphate (R00963, EC 3.1.3.5). Catalysed by 5'-nucleotidase: NT5C1A (126011714), NT5C (126003564), NT5M (126013753), NT5DC4 (126024234), NT5C1B (126024267), NT5C2 (126033837); 5'-nucleotidase: NT5E (126006717).
* Uridine => UMP. ATP + Uridine <=> ADP + UMP (R00964, EC 2.7.1.48). Catalysed by uridine kinase: UCK2 (126013468), UCKL1 (126014441), UCK1 (126009573).
* Uridine => UMP. UTP + Uridine <=> UDP + UMP (R00967). Catalysed by uridine kinase: UCK2, UCKL1, UCK1.
* Uridine => UMP. GTP + Uridine <=> GDP + UMP (R00968, EC 2.7.1.48). Catalysed by uridine kinase: UCK2, UCKL1, UCK1.
* Uridine => UMP. ITP + Uridine <=> IDP + UMP (R00970). Catalysed by uridine kinase: UCK2, UCKL1, UCK1.
* Uridine <=> Uracil. Uridine + Orthophosphate <=> Uracil + alpha-D-Ribose 1-phosphate (R01876, EC 2.4.2.3). Catalysed by uridine phosphorylase: UPP1 (126013255).
* Uridine => UMP. dGTP + Uridine <=> dGDP + UMP (R01880). Catalysed by uridine kinase: UCK2, UCKL1, UCK1.
* Uridine => UMP. dTTP + Uridine <=> dTDP + UMP (R02097). Catalysed by uridine kinase: UCK2, UCKL1, UCK1.
* Uridine => UMP. dCTP + Uridine <=> dCDP + UMP (R02327). Catalysed by uridine kinase: UCK2, UCKL1, UCK1.
* Uridine => UMP. dUTP + Uridine <=> dUDP + UMP (R02332). Catalysed by uridine kinase: UCK2, UCKL1, UCK1.
* UDP => UMP. UDP + H2O <=> UMP + Orthophosphate (R00155, EC 3.6.1.5, 3.6.1.6). Catalysed by apyrase: ENTPD8 (126020499), ENTPD1 (125994865), ENTPD3 (125998133); ectonucleoside triphosphate diphosphohydrolase 5/6: ENTPD5 (126004138), ENTPD6 (126018109); soluble calcium-activated nucleotidase 1: CANT1 (126013494); ectonucleoside triphosphate diphosphohydrolase 4: ENTPD4 (126003297).
* dUMP => dUDP. ATP + dUMP <=> ADP + dUDP (R02098, EC 2.7.4.9). Catalysed by dTMP kinase: DTYMK.
* dUMP => Deoxyuridine. dUMP + H2O <=> Deoxyuridine + Orthophosphate (R02102, EC 3.1.3.5, 3.1.3.89). Catalysed by 5'-nucleotidase: NT5C1A, NT5C, NT5M, NT5DC4, NT5C1B, NT5C2; 5'-deoxynucleotidase: HDDC2 (126005837); 5'-nucleotidase: NT5E.
* Deoxyuridine => dUMP. ATP + Deoxyuridine <=> ADP + dUMP (R02099, EC 2.7.1.21). Catalysed by thymidine kinase: TK1 (126013689), TK2 (126027427).
* Deoxyuridine <=> Uracil. Deoxyuridine + Orthophosphate <=> Uracil + 2-Deoxy-D-ribose 1-phosphate (R02484, EC 2.4.2.3, 2.4.2.4). Catalysed by uridine phosphorylase: UPP1; thymidine phosphorylase: 126006167.
* dTMP => Thymidine. dTMP + H2O <=> Thymidine + Orthophosphate (R01569, EC 3.1.3.5, 3.1.3.89). Catalysed by 5'-nucleotidase: NT5C1A, NT5C, NT5M, NT5DC4, NT5C1B, NT5C2; 5'-deoxynucleotidase: HDDC2; 5'-nucleotidase: NT5E.
* Thymidine => dTMP. ATP + Thymidine <=> ADP + dTMP (R01567, EC 2.7.1.21). Catalysed by thymidine kinase: TK1, TK2.
* Thymidine <=> Thymine + 2-Deoxy-D-ribose 1-phosphate. Thymidine + Orthophosphate <=> Thymine + 2-Deoxy-D-ribose 1-phosphate (R01570, EC 2.4.2.4). Catalysed by thymidine phosphorylase: 126006167.
* dTDP => dTMP. dTDP + H2O <=> dTMP + Orthophosphate (R02092, EC 3.6.1.5). Catalysed by apyrase: ENTPD8, ENTPD1, ENTPD3.
* dTTP => dTDP. dTTP + H2O <=> dTDP + Orthophosphate (R02095, EC 3.6.1.5). Catalysed by apyrase: ENTPD8, ENTPD1, ENTPD3.
* dTTP => dTMP. dTTP + H2O <=> dTMP + Diphosphate (R11323, EC 3.6.1.9, 3.6.1.-). Catalysed by ectonucleotide pyrophosphatase/phosphodiesterase family member 1/3: ENPP1 (126024581), ENPP3 (126024720); putative bifunctional nucleoside triphosphate pyrophosphatase / methyltransferase: ASMTL (126000581).
* UTP => UDP. UTP + H2O <=> UDP + Orthophosphate (R00159, EC 3.6.1.5). Catalysed by apyrase: ENTPD8, ENTPD1, ENTPD3.
* UTP => UMP. UTP + H2O <=> UMP + Diphosphate (R00662, EC 3.6.1.9, 3.6.1.-). Catalysed by ectonucleotide pyrophosphatase/phosphodiesterase family member 1/3: ENPP1, ENPP3; putative bifunctional nucleoside triphosphate pyrophosphatase / methyltransferase: ASMTL.
* CTP => CMP. CTP + H2O <=> CMP + Diphosphate (R00515, EC 3.6.1.9, 3.6.1.-). Catalysed by ectonucleotide pyrophosphatase/phosphodiesterase family member 1/3: ENPP1, ENPP3; putative bifunctional nucleoside triphosphate pyrophosphatase / methyltransferase: ASMTL.
* Cytidine => CMP. ATP + Cytidine <=> ADP + CMP (R00513, EC 2.7.1.48). Catalysed by uridine kinase: UCK2, UCKL1, UCK1.
* CMP => Cytidine. CMP + H2O <=> Cytidine + Orthophosphate (R00511, EC 3.1.3.5, 3.1.3.91). Catalysed by 5'-nucleotidase: NT5C1A, NT5C, NT5M, NT5DC4, NT5C1B, NT5C2; 5'-nucleotidase: NT5E; 7-methylguanosine nucleotidase: 126001794, NT5C3A (126024466), NT5C3B (126018648).
* Cytidine => CMP. UTP + Cytidine <=> UDP + CMP (R00516). Catalysed by uridine kinase: UCK2, UCKL1, UCK1.
* CMP <=> CDP. ATP + CMP <=> ADP + CDP (R00512, EC 2.7.4.14). Catalysed by UMP-CMP kinase: CMPK1; UMP-CMP kinase 2, mitochondrial: CMPK2.
* CDP => CMP. CDP + H2O <=> CMP + Orthophosphate (R00514, EC 3.6.1.5). Catalysed by apyrase: ENTPD8, ENTPD1, ENTPD3.
* dCTP => dCMP. dCTP + H2O <=> dCMP + Diphosphate (R01668, EC 3.6.1.12). Catalysed by dCTP diphosphatase: DCTPP1 (126030965).
* dCMP => dUMP. dCMP + H2O <=> dUMP + Ammonia (R01663, EC 3.5.4.12). Catalysed by dCMP deaminase: DCTD (126006103).
* dCMP => Deoxycytidine. dCMP + H2O <=> Deoxycytidine + Orthophosphate (R01664, EC 3.1.3.5, 3.1.3.89). Catalysed by 5'-nucleotidase: NT5C1A, NT5C, NT5M, NT5DC4, NT5C1B, NT5C2; 5'-deoxynucleotidase: HDDC2; 5'-nucleotidase: NT5E.
* Deoxycytidine => dCMP. ATP + Deoxycytidine <=> ADP + dCMP (R01666, EC 2.7.1.74). Catalysed by deoxycitidine/deoxyadenosine/deoxyguanosine kinase: DCK (126032258).
* dCMP <=> dCDP. ATP + dCMP <=> ADP + dCDP (R01665, EC 2.7.4.14). Catalysed by UMP-CMP kinase: CMPK1; UMP-CMP kinase 2, mitochondrial: CMPK2.
* 2'-Deoxy-5-hydroxymethylcytidine-5'-diphosphate => 2'-Deoxy-5-hydroxymethylcytidine-5'-triphosphate. 2'-Deoxy-5-hydroxymethylcytidine-5'-diphosphate + ATP <=> 2'-Deoxy-5-hydroxymethylcytidine-5'-triphosphate + ADP (R00139, EC 2.7.4.6). Catalysed by nucleoside-diphosphate kinase: NME7, 126004732, 126004748, NME6, NME3.
* Deoxycytidine => Deoxyuridine. Deoxycytidine + H2O <=> Deoxyuridine + Ammonia (R02485, EC 3.5.4.5). Catalysed by cytidine deaminase: CDA (126006640).
* Cytidine => CMP. GTP + Cytidine <=> GDP + CMP (R00517, EC 2.7.1.48). Catalysed by uridine kinase: UCK2, UCKL1, UCK1.
* Cytidine => CMP. dATP + Cytidine <=> dADP + CMP (R01548). Catalysed by uridine kinase: UCK2, UCKL1, UCK1.
* Cytidine => Uridine. Cytidine + H2O <=> Uridine + Ammonia (R01878, EC 3.5.4.5). Catalysed by cytidine deaminase: CDA.
* Cytidine => CMP. dGTP + Cytidine <=> dGDP + CMP (R02091). Catalysed by uridine kinase: UCK2, UCKL1, UCK1.
* Cytidine => CMP. dCTP + Cytidine <=> dCDP + CMP (R02371). Catalysed by uridine kinase: UCK2, UCKL1, UCK1.
* Cytidine => CMP. dUTP + Cytidine <=> dUDP + CMP (R02372). Catalysed by uridine kinase: UCK2, UCKL1, UCK1.
* CTP => CDP. CTP + H2O <=> CDP + Orthophosphate (R00569, EC 3.6.1.5). Catalysed by apyrase: ENTPD8, ENTPD1, ENTPD3.
* P1,P4-Bis(5'-uridyl) tetraphosphate => UTP. P1,P4-Bis(5'-uridyl) tetraphosphate + H2O <=> UTP + UMP (R00969, EC 3.6.1.17). Catalysed by bis(5'-nucleosidyl)-tetraphosphatase: NUDT2 (126009654).

Compounds on the reference map, across all species
UDP; DNA; RNA; CMP; CTP; L-Glutamine; UTP; Urea; beta-Alanine; UMP; Uracil; CDP; 5-Phospho-alpha-D-ribose 1-diphosphate; Carbamoyl phosphate; Thymine; Thymidine; 3-Oxopropanoate; dCMP; Orotate; Uridine; (S)-Dihydroorotate; dTDP; dTMP; dUMP; Cytosine; Malonate; 5,6-Dihydrouracil; N-Carbamoyl-L-aspartate; dCTP; dTTP; dUTP; Cytidine; Deoxyuridine; 2-Deoxy-D-ribose 1-phosphate; dCDP; Barbiturate; Deoxycytidine; 3',5'-Cyclic CMP; 3-Hydroxypropanoate; Orotidine 5'-phosphate; Pseudouridine 5'-phosphate; (R)-3-Amino-2-methylpropanoate; dUDP; 3'-UMP; Carbamate; Pseudouridine; Methylmalonate; 2',3'-Cyclic CMP; 2',3'-Cyclic UMP; 5-Methylcytosine; 3-Ureidopropionate; 5-Hydroxymethyldeoxycytidylate; 5-Methylbarbiturate; 3'-CMP; P1,P4-Bis(5'-uridyl) tetraphosphate; 2'-Deoxy-5-hydroxymethylcytidine-5'-diphosphate; 2'-Deoxy-5-hydroxymethylcytidine-5'-triphosphate; 3-Oxo-3-ureidopropanoate; (Z)-3-Ureidoacrylate peracid; (Z)-3-Peroxyaminoacrylate; Aminoacrylate; Ureidoacrylate; 3-Oxo-3-ureidoisobutyrate; (R)-5,6-Dihydrothymine; (R)-3-Ureidoisobutyrate; 3',5'-Cyclic UMP

Name of this pathway: Pyrimidine metabolism - Suncus etruscus (white-toothed pygmy shrew)
KEGG pathway setr00240
Class: Metabolism > Nucleotide metabolism

Modules complete in this genome
* Pyrimidine degradation, uracil => beta-alanine, thymine => 3-aminoisobutanoate (M00046)
* Pyrimidine ribonucleotide biosynthesis, UMP => UDP/UTP,CDP/CTP (M00052)
* Deoxyribonucleotide biosynthesis, ADP/GDP/CDP/UDP => dATP/dGTP/dCTP/dUTP (M00053)
* Pyrimidine deoxyribonucleotide biosynthesis, UDP => dTTP (M00938)

Related pathways
* Pentose phosphate pathway; Arginine biosynthesis; Alanine, aspartate and glutamate metabolism; Valine, leucine and isoleucine degradation; beta-Alanine metabolism
